Staphylococcus aureus MOK063

Carbohydrate-active enzymes of this genome, by CAZy family (locus or protein name [GenBank protein]).
Taxonomy ID: 1280
Lineage: cellular organisms; Bacteria; Bacillati; Bacillota; Bacilli; Caryophanales; Staphylococcaceae; Staphylococcus
Glycoside Hydrolases (GH) in 13 proteins; GlycosylTransferases (GT) in 22 proteins; Polysaccharide Lyases (PL) in 2 proteins; Carbohydrate Esterases (CE) in 2 proteins; Carbohydrate-Binding Modules (CBM) in 5 proteins

GH1 (2): DLJ56_01165 [AWQ30432.1]; DLJ56_11710 (LacG) [AWQ32316.1]
GH13 (2): DLJ56_02550 (TreC) [AWQ30676.1]; DLJ56_06405 [AWQ31322.1]
GH32 (1): DLJ56_03625 [AWQ30850.1]
GH73 (4): DLJ56_14175 [AWQ32768.1]; DLJ56_05005 [AWQ31060.1]; DLJ56_12300 [AWQ32922.1]; DLJ56_09135 [AWQ31838.1]
GH170 (1): DLJ56_00755 [AWQ32844.1]
GHnc (3): DLJ56_01740 [AWQ30537.1]; DLJ56_13730 [AWQ32688.1]; DLJ56_03275 (SceD) [AWQ30792.1]
GT2 (5): DLJ56_10880 [AWQ32166.1]; DLJ56_13700 [AWQ32683.1]; DLJ56_01120 [AWQ30424.1]; DLJ56_14285 (PgaC) [AWQ32789.1]; DLJ56_10550 [AWQ32102.1]
GT4 (8): DLJ56_00585 [AWQ30326.1]; DLJ56_14195 (GtfA) [AWQ32772.1]; DLJ56_00600 [AWQ30329.1]; DLJ56_11315 [AWQ32246.1]; DLJ56_09230 (fragment) [AWQ31857.1]; DLJ56_11310 [AWQ32245.1]; DLJ56_00445 [AWQ30298.1]; DLJ56_06665 (BshA) [AWQ31371.1]
GT8 (1): DLJ56_14190 (GtfB) [AWQ32771.1]
GT26 (1): DLJ56_10900 [AWQ32170.1]
GT28 (2): DLJ56_09340 [AWQ31874.1]; DLJ56_06875 [AWQ31411.1]
GT51 (3): DLJ56_05245 [AWQ31105.1]; DLJ56_04255 [AWQ30961.1]; DLJ56_06705 [AWQ31379.1]
GT119 (2): DLJ56_08810 [AWQ31775.1]; DLJ56_03345 [AWQ30804.1]
PL8 (2): DLJ56_04840 [AWQ31031.1]; DLJ56_11785 [AWQ32329.1]
CE4 (1): DLJ56_14295 (IcaB) [AWQ32791.1]
CE9 (1): DLJ56_10565 (NagA) [AWQ32105.1]
CBM50 (3): DLJ56_00335 (SpA) [AWQ30277.1]; DLJ56_10255 [AWQ32045.1]; DLJ56_06550 (EbpS) [AWQ31350.1]
CBM50+CBM50 (1): DLJ56_10750 [AWQ32140.1]
CBM50+CBM50+CBM50 (1): DLJ56_02495 [AWQ30666.1]